phaeogem Laminaria digitata MALE: cardiolipin biosynthesis II
Organism: Laminaria digitata
3 reactions and 8 genes.

reaction | equation | compartment | EC | gene rule | PMID
PHOSPHAGLYPSYN-RXN: 3-phosphatidyl-1'-glycerol-3'-phosphate synthase | a CDP-diacylglycerol + sn-glycerol 3-phosphate -> CMP + a phosphatidylglycerophosphate + H+ | cytosol | - | (L_digitata_M_contig5406_2_1 and L_digitata_M_contig104020_1_1 and L_digitata_M_contig143435_2_1 and L_digitata_M_contig94213_2_1 and L_digitata_M_contig138894_1_1) or (L_digitata_M_contig94213_2_1 and L_digitata_M_contig143435_2_1) or (L_digitata_M_contig92780_1_1) or (L_digitata_M_contig5406_2_1) | -
PGPPHOSPHA-RXN: PGP phosphatase | a phosphatidylglycerophosphate + H2O -> a phosphatidylglycerol + phosphate | cytosol | - | (L_digitata_M_contig8858_1_1) or (L_digitata_M_contig9454_4_1) | -
RXN-8141 | a CDP-diacylglycerol + a phosphatidylglycerol -> a cardiolipin + CMP + H+ | cytosol | - | (L_digitata_M_contig92780_1_1) or (L_digitata_M_contig104020_1_1) or (L_digitata_M_contig143435_2_1) or (L_digitata_M_contig94213_2_1) or (L_digitata_M_contig138894_1_1) | -

Genes: L_digitata_M_contig8858_1_1, L_digitata_M_contig9454_4_1, L_digitata_M_contig5406_2_1, L_digitata_M_contig104020_1_1, L_digitata_M_contig143435_2_1, L_digitata_M_contig94213_2_1, L_digitata_M_contig138894_1_1, L_digitata_M_contig92780_1_1